A KEGG organism pathway
Organism: Collimonas arenae (Prokaryotes > Bacteria > Betaproteobacteria > Collimonas)
The steps and any description are KEGG's general ones. This genome's genes are matched to them by orthology.

Reactions
  L-Aspartate => 4-Phospho-L-aspartate. ATP + L-Aspartate <=> ADP + 4-Phospho-L-aspartate (R00480, EC 2.7.2.4). Catalysed by aspartate kinase: LT85_2308.
  Sulfate => Adenylyl sulfate. ATP + Sulfate <=> Diphosphate + Adenylyl sulfate (R00529, EC 2.7.7.4). Catalysed by sulfate adenylyltransferase subunit 1: LT85_4030; sulfate adenylyltransferase subunit 2: LT85_4029.
  Pyruvate + L-Aspartate 4-semialdehyde => (2S,4S)-4-Hydroxy-2,3,4,5-tetrahydrodipicolinate. L-Aspartate 4-semialdehyde + Pyruvate <=> (2S,4S)-4-Hydroxy-2,3,4,5-tetrahydrodipicolinate + H2O (R10147, EC 4.3.3.7). Catalysed by 4-hydroxy-tetrahydrodipicolinate synthase: LT85_1746, LT85_3052, LT85_0850.
  (2S,4S)-4-Hydroxy-2,3,4,5-tetrahydrodipicolinate => 2,3,4,5-Tetrahydrodipicolinate. 2,3,4,5-Tetrahydrodipicolinate + NAD+ + H2O <=> (2S,4S)-4-Hydroxy-2,3,4,5-tetrahydrodipicolinate + NADH + H+ (R04198, EC 1.17.1.8). Catalysed by 4-hydroxy-tetrahydrodipicolinate reductase: LT85_4405.
  (2S,4S)-4-Hydroxy-2,3,4,5-tetrahydrodipicolinate => 2,3,4,5-Tetrahydrodipicolinate. 2,3,4,5-Tetrahydrodipicolinate + NADP+ + H2O <=> (2S,4S)-4-Hydroxy-2,3,4,5-tetrahydrodipicolinate + NADPH + H+ (R04199, EC 1.17.1.8). Catalysed by 4-hydroxy-tetrahydrodipicolinate reductase: LT85_4405.

Other genes on the map
  LT85_2750: Aspartate-semialdehyde dehydrogenase [K00133; EC 1.2.1.11]

Compounds on the reference map, across all species
S-Adenosyl-L-methionine; Pyruvate; L-Aspartate; Sulfate; L-Arginine; L-Serine; L-Tyrosine; L-Threonine; Adenylyl sulfate; L-Aspartate 4-semialdehyde; Isonocardicin A; 3-(4-Hydroxyphenyl)pyruvate; Nocardicin E; Nocardicin A; 4-Phospho-L-aspartate; (S)-4-Hydroxymandelate; 4-Hydroxyphenylglyoxylate; 2,3,4,5-Tetrahydrodipicolinate; N-Acetyl-L-2-amino-6-oxopimelate; L-4-Hydroxyphenylglycine; SQ 26180; Nocardicin C; Isonocardicin C; Nocardicin G; (2S,4S)-4-Hydroxy-2,3,4,5-tetrahydrodipicolinate; C20911; C20912; C20913; C20914; C20915; C20916; Tabtoxin; Tabtoxinine-beta-lactam; Isotabtoxin; Tabtoxinine-delta-lactam; N1-Acetyl-tabtoxinine-beta-lactam; Sulfazecin; MM 42842; 3alpha-Hydroxy-3-aminoacylmonobactamic acid

The pathway described above: Monobactam biosynthesis - Collimonas arenae
KEGG pathway care00261
Class: Metabolism > Biosynthesis of other secondary metabolites

Monobactams are beta-lactam antibiotics containing a monocyclic beta-lactam nucleus, which is structurally different from penicillin and cephalosporin core structures with another fused ring. This diagram shows biosynthesis of nocardicin A, a naturally occurring monobactam, via the pentapeptide formed by condensation of L-4-hydroxyphenylglycine (L-pHPG), L-arginine and L-serine. Other naturally occurring monobactams are also shown but the biosynthetic pathway is not yet fully characterized. Sulfazecin and other 3-aminomonobactamic acid derivatives are derived from serine or threonine, and tabtoxinine-beta-lactam is a phytotoxin. Aztreonam, a synthetic monobactam originally isolated as SQ 26,180 from Chromobacterium violaceum, is the first clinically used monobactam.

Related pathways
  Alanine, aspartate and glutamate metabolism; Glycine, serine and threonine metabolism; Lysine biosynthesis; Phenylalanine, tyrosine and tryptophan biosynthesis
